Ubiquinone biosynthesis in Esox lucius

Class: Cofactor biosynthesis. Proteins placed by automatic annotation (unreviewed entries).

Member: 2-methoxy-6-polyprenyl-1,4-benzoquinol methylase (EC 2.1.1.201). Genes: COQ5 (A0A3P8ZJN2)
  a 2-methoxy-6-(all-trans-polyprenyl)benzene-1,4-diol + S-adenosyl-L-methionine = a 5-methoxy-2-methyl-3-(all-trans-polyprenyl)benzene-1,4-diol + S-adenosyl-L-homocysteine + H(+) [RHEA:28286]
Member: 4-hydroxybenzoate polyprenyltransferase (EC 2.5.1.39). Genes: COQ2 (C1BWU8)
  an all-trans-polyprenyl diphosphate + 4-hydroxybenzoate = a 4-hydroxy-3-(all-trans-polyprenyl)benzoate + diphosphate [RHEA:44504]
  all-trans-decaprenyl diphosphate + 4-hydroxybenzoate = 4-hydroxy-3-(all-trans-decaprenyl)benzoate + diphosphate [RHEA:44564]
  all-trans-nonaprenyl diphosphate + 4-hydroxybenzoate = 4-hydroxy-3-(all-trans-nonaprenyl)benzoate + diphosphate [RHEA:17709]
Member: 3-demethoxyubiquinol 3-hydroxylase (EC 1.14.99.60). Genes: COQ7 (C1BWP9)
  a 5-methoxy-2-methyl-3-(all-trans-polyprenyl)benzene-1,4-diol + AH2 + O2 = a 3-demethylubiquinol + A + H2O [RHEA:50908]
Member: 2-methoxy-6-polyprenylphenol 4-hydroxylase (EC 1.14.15.46); 4-hydroxy-3-polyprenylbenzoate 5-hydroxylase (EC 1.14.15.45). Genes: COQ6 (A0A3P8XU29)
  a 2-methoxy-6-(all-trans-polyprenyl)phenol + 2 reduced [2Fe-2S]-[ferredoxin] + O2 + 2 H(+) = a 2-methoxy-6-(all-trans-polyprenyl)benzene-1,4-diol + 2 oxidized [2Fe-2S]-[ferredoxin] + H2O [RHEA:81183]
  a 4-hydroxy-3-(all-trans-polyprenyl)benzoate + 2 reduced [2Fe-2S]-[ferredoxin] + O2 + 2 H(+) = a 3,4-dihydroxy-5-(all-trans-polyprenyl)benzoate + 2 oxidized [2Fe-2S]-[ferredoxin] + H2O [RHEA:81195]
Member: 4-hydroxy-3-polyprenylbenzoate 5-hydroxylase (EC 1.14.15.45); 2-methoxy-6-polyprenylphenol 4-hydroxylase (EC 1.14.15.46). Genes: COQ6 (A0A6Q2XIY0)
  a 4-hydroxy-3-(all-trans-polyprenyl)benzoate + 2 reduced [2Fe-2S]-[ferredoxin] + O2 + 2 H(+) = a 3,4-dihydroxy-5-(all-trans-polyprenyl)benzoate + 2 oxidized [2Fe-2S]-[ferredoxin] + H2O [RHEA:81195]
  a 2-methoxy-6-(all-trans-polyprenyl)phenol + 2 reduced [2Fe-2S]-[ferredoxin] + O2 + 2 H(+) = a 2-methoxy-6-(all-trans-polyprenyl)benzene-1,4-diol + 2 oxidized [2Fe-2S]-[ferredoxin] + H2O [RHEA:81183]
Other members. Genes: COQ9 (A0A3P8Y512), ENSELUG00000024120.3 (A0A3P8Z9J4)
